# RNA processing > RNA homeostasis > Exosome complex > associated co-factor activities > SUPERKILLER (SKI) regulation complex > component SKI3

Organism: Lotus japonicus
Source: MapMan bin assignment (MapMan store resource 543)

Genes assigned to this bin (1):
- lotjagi2g1v0462200

Identifier: 16.4.2.2.6.2
Parent bin: RNA processing > RNA homeostasis > Exosome complex > associated co-factor activities > SUPERKILLER (SKI) regulation complex
